Organism: Burkholderia pseudomallei 1026b. Proteins placed by automatic annotation (unreviewed entries).

Sub-pathway: dTMP from thymine
Step 1 of 2: thymidine phosphorylase (EC 2.4.2.4); pyrimidine-nucleoside phosphorylase (EC 2.4.2.2). Genes: deoA (BP1026B_II2103, A0A0H3HWS8)
  thymidine + phosphate = 2-deoxy-alpha-D-ribose 1-phosphate + thymine [RHEA:16037]

Pathway: dTMP biosynthesis via salvage pathway (pyrimidine metabolism) in Burkholderia pseudomallei 1026b.
